Target: Per1
Organism: Mus musculus (translated from human by orthology)
Identifier: O35973
Protein name: Period circadian protein homolog 1

Regulation collected from pathway and interaction resources:
Csnk1e inhibits (majority of sources) or activates Per1 [HINT, HPRD, InnateDB, Lit-BM-17, PhosphoPoint, SIGNOR, SPIKE, Wang, phosphoELM; PMID 10848614, 15917222, 16790549, 23555304, 26496610, 32707033, 33961781, 11865049, 15148313, 16750171, 23455922, 16189514]
Csnk1d (Casein kinase I isoform delta) inhibits Per1 [BioGRID, HINT, HPRD, PhosphoPoint, SIGNOR, SPIKE; PMID 11165242, 32707033, 33961781, 11865049, 16189514]
Atm (Serine-protein kinase ATM) acts on Per1 [SPIKE; PMID 16678109, 17525332]
Btrc (F-box/WD repeat-containing protein 1A) inhibits Per1 [InnateDB, SIGNOR; PMID 15917222, 15917223]
Fbxw11 (F-box/WD repeat-containing protein 11) inhibits Per1 [InnateDB, SIGNOR; PMID 15917222, 15917223]
Btg2 (Protein BTG2) inhibits Per1 [SPIKE; PMID 21118894]
Csnk1a1 inhibits Per1 [SIGNOR, SPIKE; PMID 21179498]
Csnk1g2 (Casein kinase I isoform gamma-2) inhibits Per1 [InnateDB, SIGNOR; PMID 15917222]
Mecp2 (Methyl-CpG-binding protein 2) activates Per1 [SPIKE; PMID 21118894]
Npas2 activates Per1 [SPIKE, Wang; PMID 19106159]
Paip2 (Polyadenylate-binding protein-interacting protein 2) inhibits Per1 [SPIKE; PMID 21118894]
Tnpo1 (Transportin-1) activates Per1 [SIGNOR; PMID 29377895]
Signalling regulators without a cited paper, each activates Per1: Aurkb, Cdk7, Stk4 [PhosphoNetworks, Wang]; Bmal1, Clock, Ddr1 [Wang]; Clk1, Cycs [Cui2007, Wang]
Signalling regulators without a cited paper, each inhibits Per1: Csnk1g3 [Cui2007, Wang]
Bmal1 (Basic helix-loop-helix ARNT-like protein 1) induces transcription of Per1 [ExTRI, GEREDB, KEGG, NTNU.Curated, SIGNOR, TFe, TRRUST, DoRothEA confidence A; PMID 10848603, 11441147, 12032351, 12397359, 15147242, 17660446, 17994337, 19341811, 20106950, 20215567, 20852621, 20930143, 21479263, 22215611, 22750052, 24320178, 25228643]
Clock (Circadian locomoter output cycles protein kaput) induces transcription of Per1 [ExTRI, GOA, KEGG, Pavlidis2021, SIGNOR, TRRUST, DoRothEA confidence A; PMID 10848603, 12397359, 15147242, 15193144, 17660446, 17994337, 19341811, 19605937, 20106950, 20551151, 20852621, 20930143, 21479263, 22750052, 22895791]
Bhlhe41 (Class E basic helix-loop-helix protein 41) induces transcription of Per1 [ExTRI, GEREDB, GOA; PMID 12397359, 15147242, 15193144]
Creb1 (Cyclic AMP-responsive element-binding protein 1) induces transcription of Per1 [ExTRI, KEGG, NTNU.Curated, ReMap, DoRothEA confidence B; PMID 12032351, 23699513, 24065704]
Npas2 induces transcription of Per1 [ExTRI, GEREDB, JASPAR, KEGG, TRRUST, DoRothEA confidence A; PMID 11441147, 17660446, 20817722]
Egr1 (Early growth response protein 1) induces transcription of Per1 [ExTRI, PAZAR, Pavlidis2021, ReMap, DoRothEA confidence B; PMID 19616057, 26471974]
Nfil3 (Nuclear factor interleukin-3-regulated protein) represses transcription of Per1 [ExTRI, SIGNOR; PMID 11316793, 17327493]
Ar (Androgen receptor) regulates transcription of Per1 [HTRIdb; PMID 20610535]
Foxp3 (Forkhead box protein P3) regulates transcription of Per1 [HTRIdb; PMID 20554955]
Myc (Myc proto-oncogene protein) induces transcription of Per1 [DoRothEA-A, HTRI, HTRIdb, ReMap, RegNetwork, TRED, DoRothEA confidence A; PMID 12695333]
Nr3c1 (Glucocorticoid receptor) induces transcription of Per1 [ENCODE-proximal, ReMap, SIGNOR, DoRothEA confidence D; PMID 19805059]
Sirt1 (NAD-dependent protein deacetylase sirtuin-1) induces transcription of Per1 [TRRUST; PMID 22149272]
Sp1 induces transcription of Per1 [ExTRI, JASPAR, ReMap, TFactS, DoRothEA confidence C; PMID 7622044]
Phosphorylation at Ser661 by Csnk1e [KEA; PMID 15148313]; Csnk1e [PhosphoSite]
Phosphorylation at Ser663 by Csnk1e [KEA; PMID 15148313]; Csnk1e [PhosphoSite]
Phosphorylation at Ser714 by Csnk1e [KEA; PMID 16750171]; Csnk1e [PhosphoSite]
Binding partners, no direction known: Chek2 [SPIKE; PMID 16678109]; Cry1 [HINT, HPRD, Lit-BM-17, SPIKE, Wang; PMID 10531061, 12782655, 23555304, 33961781, 25756610, 26186194, 16189514]; Cry2 [HINT, HPRD, Lit-BM-17, Wang; PMID 23555304, 33961781, 12782655, 25756610]; Hif1a [HPRD, SPIKE; PMID 11726537, 16189514]; Per2 [HINT, HPRD; PMID 33961781, 10848614, 11165242]; Per3 [BioGRID, HPRD, SPIKE; PMID 10837028, 16189514]; Timeless [HPRD, Wang; PMID 9856465]